MapMan bin: External stimuli response > light > red/far red light > transcriptional regulator (PIF)
Species: Spirodela polyrhiza
Database: MapMan bin assignment (PLAZA 5.0)
Identifier: 26.1.1.7
Parent bin: External stimuli response > light > red/far red light

Genes assigned to this bin (1):
- Spipo13G0048400
